Chorismate biosynthesis in Brevibacterium jeotgali

Class: Metabolic intermediate biosynthesis. Proteins placed by automatic annotation (unreviewed entries).

Sub-pathway: chorismate from D-erythrose 4-phosphate and phosphoenolpyruvate
Step 1 of 7: 3-deoxy-7-phosphoheptulonate synthase (EC 2.5.1.54). Genes: BJEO58_02140 (A0A2H1L6P4)
  D-erythrose 4-phosphate + phosphoenolpyruvate + H2O = 7-phospho-2-dehydro-3-deoxy-D-arabino-heptonate + phosphate [RHEA:14717]
Step 2 of 7: 3-dehydroquinate synthase (EC 4.2.3.4). Genes: aroB (BJEO58_00558, A0A2H1L244)
  7-phospho-2-dehydro-3-deoxy-D-arabino-heptonate = 3-dehydroquinate + phosphate [RHEA:21968]
Step 3 of 7: 3-dehydroquinate dehydratase (EC 4.2.1.10). Genes: aroD (BJEO58_01673, A0A2H1L5D1)
  3-dehydroquinate = 3-dehydroshikimate + H2O [RHEA:21096]
Step 5 of 7: shikimate kinase (EC 2.7.1.71). Genes: aroK (BJEO58_00559, A0A2H1L273)
  shikimate + ATP = 3-phosphoshikimate + ADP + H(+) [RHEA:13121]
Step 6 of 7: 3-phosphoshikimate 1-carboxyvinyltransferase (EC 2.5.1.19). Genes: aroA (BJEO58_02348, A0A2H1L7J4)
  3-phosphoshikimate + phosphoenolpyruvate = 5-O-(1-carboxyvinyl)-3-phosphoshikimate + phosphate [RHEA:21256]
Step 7 of 7: chorismate synthase (EC 4.2.3.5). Genes: aroC (BJEO58_00560, A0A2H1L3J3)
  5-O-(1-carboxyvinyl)-3-phosphoshikimate = chorismate + phosphate [RHEA:21020]
